Organism: Salipaludibacillus aurantiacus. Proteins placed by automatic annotation (unreviewed entries).

Sub-pathway: chorismate from D-erythrose 4-phosphate and phosphoenolpyruvate
Step 2 of 7: 3-dehydroquinate synthase (EC 4.2.3.4). Genes: aroB (SAMN05518684_101185, A0A1H9P7V1)
  7-phospho-2-dehydro-3-deoxy-D-arabino-heptonate = 3-dehydroquinate + phosphate [RHEA:21968]
Step 3 of 7: 3-dehydroquinate dehydratase (EC 4.2.1.10). Genes: aroQ (SAMN05518684_101386, A0A1H9PPD6)
  3-dehydroquinate = 3-dehydroshikimate + H2O [RHEA:21096]
Step 4 of 7: shikimate dehydrogenase (NADP(+)) (EC 1.1.1.25). Genes: aroE (SAMN05518684_103121, A0A1H9REX4)
  shikimate + NADP(+) = 3-dehydroshikimate + NADPH + H(+) [RHEA:17737]
Step 5 of 7: shikimate kinase (EC 2.7.1.71). Genes: aroK (SAMN05518684_101401, A0A1H9PND9)
  shikimate + ATP = 3-phosphoshikimate + ADP + H(+) [RHEA:13121]
Step 6 of 7: 3-phosphoshikimate 1-carboxyvinyltransferase (EC 2.5.1.19). Genes: aroA (SAMN05518684_101176, A0A1H9P811)
  3-phosphoshikimate + phosphoenolpyruvate = 5-O-(1-carboxyvinyl)-3-phosphoshikimate + phosphate [RHEA:21256]
Step 7 of 7: chorismate synthase (EC 4.2.3.5). Genes: aroC (SAMN05518684_101186, A0A1H9P7Z3)
  5-O-(1-carboxyvinyl)-3-phosphoshikimate = chorismate + phosphate [RHEA:21020]

Pathway: chorismate biosynthesis (metabolic intermediate biosynthesis) in Salipaludibacillus aurantiacus.
